Pathway: O-Antigen nucleotide sugar biosynthesis - Hyphomonas neptunium
KEGG pathway hne00541
Organism: Hyphomonas neptunium (Prokaryotes > Bacteria > Alphaproteobacteria > Hyphomonas)
Projected from a reference pathway through KEGG orthologs, so not all of it need apply to this organism.
Class: Metabolism > Glycan biosynthesis and metabolism

dTDP-L-Rha biosynthesis, Glc-1P => dTDP-L-Rha (module M00793, complete in this genome):
1. D-Glucose 1-phosphate => dTDP-glucose. dTTP + D-Glucose 1-phosphate <=> Diphosphate + dTDP-glucose (R02328, EC 2.7.7.24). Catalysed by glucose-1-phosphate thymidylyltransferase: rfbA (HNE_0789).
2. dTDP-glucose => dTDP-4-oxo-6-deoxy-D-glucose. dTDP-glucose <=> dTDP-4-oxo-6-deoxy-D-glucose + H2O (R06513, EC 4.2.1.46). Catalysed by dTDP-glucose 4,6-dehydratase: rfbB (HNE_0790).
3. dTDP-4-oxo-6-deoxy-D-glucose <=> dTDP-4-dehydro-beta-L-rhamnose (R06514, EC 5.1.3.13). Catalysed by dTDP-4-dehydrorhamnose 3,5-epimerase: rfbC (HNE_0779), HNE_0791.
4. dTDP-4-dehydro-beta-L-rhamnose => dTDP-L-rhamnose. dTDP-L-rhamnose + NADP+ <=> dTDP-4-dehydro-beta-L-rhamnose + NADPH + H+ (R02777, EC 1.1.1.133). Catalysed by dTDP-4-dehydrorhamnose reductase: rfbD (HNE_0780).

GDP-D-Rha biosynthesis, GDP-Man => GDP-D-Rha (module M01018, complete in this genome):
1. GDP-mannose => GDP-4-dehydro-6-deoxy-D-mannose. GDP-mannose <=> GDP-4-dehydro-6-deoxy-D-mannose + H2O (R00888, EC 4.2.1.47). Catalysed by GDPmannose 4,6-dehydratase: gmd (HNE_0793).
2. GDP-4-dehydro-6-deoxy-D-mannose => GDP-6-deoxy-D-mannose. GDP-6-deoxy-D-mannose + NAD+ <=> GDP-4-dehydro-6-deoxy-D-mannose + NADH + H+ (R03397, EC 1.1.1.281). Catalysed by GDP-4-dehydro-6-deoxy-D-mannose reductase: HNE_0794. Alternatively: GDP-6-deoxy-D-mannose + NADP+ <=> GDP-4-dehydro-6-deoxy-D-mannose + NADPH + H+ (R03399, EC 1.1.1.281). Catalysed by GDP-4-dehydro-6-deoxy-D-mannose reductase: HNE_0794.

CMP-KDO biosynthesis, ribulose-5P => CMP-KDO (module M00063, partly present):
1. D-Ribulose 5-phosphate <=> D-Arabinose 5-phosphate. D-Arabinose 5-phosphate <=> D-Ribulose 5-phosphate (R01530, EC 5.3.1.13). Catalysed by arabinose-5-phosphate isomerase: HNE_1024.
2. D-Arabinose 5-phosphate => 3-Deoxy-D-manno-octulosonate 8-phosphate. 3-Deoxy-D-manno-octulosonate 8-phosphate + Orthophosphate <=> Phosphoenolpyruvate + D-Arabinose 5-phosphate + H2O (R03254, EC 2.5.1.55). Catalysed by 2-dehydro-3-deoxyphosphooctonate aldolase (KDO 8-P synthase): kdsA (HNE_0806).
3. 3-Deoxy-D-manno-octulosonate 8-phosphate => 3-Deoxy-D-manno-octulosonate. Reaction R03350. No gene is listed for this step.
4. 3-Deoxy-D-manno-octulosonate => CMP-3-deoxy-D-manno-octulosonate. CTP + 3-Deoxy-D-manno-octulosonate <=> Diphosphate + CMP-3-deoxy-D-manno-octulosonate (R03351, EC 2.7.7.38). Catalysed by 3-deoxy-manno-octulosonate cytidylyltransferase (CMP-KDO synthetase): HNE_2908.

ADP-LDmanHep biosynthesis, sedoheptulose-7P => ADP-LDmanHep (module M00064, partly present):
1. Sedoheptulose 7-phosphate => D-glycero-beta-D-manno-Heptose 7-phosphate. Reaction R05645. No gene is listed for this step.
2. D-glycero-beta-D-manno-Heptose 7-phosphate => D-glycero-beta-D-manno-Heptose 1,7-bisphosphate. ATP + D-glycero-beta-D-manno-Heptose 7-phosphate <=> ADP + D-glycero-beta-D-manno-Heptose 1,7-bisphosphate (R05646, EC 2.7.1.167). Catalysed by D-beta-D-heptose 7-phosphate kinase / D-beta-D-heptose 1-phosphate adenosyltransferase: rfaE (HNE_1799).
3. D-glycero-beta-D-manno-Heptose 1,7-bisphosphate => D-glycero-beta-D-manno-Heptose 1-phosphate. D-glycero-beta-D-manno-Heptose 1,7-bisphosphate + H2O <=> D-glycero-beta-D-manno-Heptose 1-phosphate + Orthophosphate (R05647, EC 3.1.3.82). Catalysed by D-glycero-D-manno-heptose 1,7-bisphosphate phosphatase: HNE_0490.
4. D-glycero-beta-D-manno-Heptose 1-phosphate => ADP-D-glycero-beta-D-manno-heptose. ATP + D-glycero-beta-D-manno-Heptose 1-phosphate <=> Diphosphate + ADP-D-glycero-beta-D-manno-heptose (R05644, EC 2.7.7.70). Catalysed by D-beta-D-heptose 7-phosphate kinase / D-beta-D-heptose 1-phosphate adenosyltransferase: rfaE.
5. ADP-D-glycero-beta-D-manno-heptose => ADP-L-glycero-beta-D-manno-heptose. Reaction R05176. No gene is listed for this step.

Further reactions:
* UDP-glucose => UDP-glucuronate. UDP-glucose + H2O + 2 NAD+ <=> UDP-glucuronate + 2 NADH + 2 H+ (R00286, EC 1.1.1.22). Catalysed by UDPglucose 6-dehydrogenase: HNE_3236.
* UDP-2-acetamido-2-deoxy-alpha-D-ribo-hex-3-uluronate => UDP-2-acetamido-3-amino-2,3-dideoxy-alpha-D-glucuronate. UDP-2-acetamido-2-deoxy-alpha-D-ribo-hex-3-uluronate + L-Glutamate <=> UDP-2-acetamido-3-amino-2,3-dideoxy-alpha-D-glucuronate + 2-Oxoglutarate (R10141, EC 2.6.1.98). Catalysed by UDP-2-acetamido-2-deoxy-ribo-hexuluronate aminotransferase: HNE_0783.
* D-glycero-alpha-D-manno-Heptose 1,7-bisphosphate => D-glycero-alpha-D-manno-Heptose 1-phosphate. D-glycero-alpha-D-manno-Heptose 1,7-bisphosphate + H2O <=> D-glycero-alpha-D-manno-Heptose 1-phosphate + Orthophosphate (R09771, EC 3.1.3.83). Catalysed by D-glycero-D-manno-heptose 1,7-bisphosphate phosphatase: HNE_0490.
* D-Mannose 1-phosphate <=> GDP-mannose. GTP + D-Mannose 1-phosphate <=> Diphosphate + GDP-mannose (R00885, EC 2.7.7.13). Catalysed by mannose-1-phosphate guanylyltransferase / mannose-6-phosphate isomerase: HNE_0775.
* D-Glucose 1-phosphate <=> UDP-glucose. UTP + D-Glucose 1-phosphate <=> Diphosphate + UDP-glucose (R00289, EC 2.7.7.9). Catalysed by UTP--glucose-1-phosphate uridylyltransferase: galU (HNE_1147).
* N-Acetyl-alpha-D-glucosamine 1-phosphate => UDP-N-acetyl-alpha-D-glucosamine. UTP + N-Acetyl-alpha-D-glucosamine 1-phosphate <=> Diphosphate + UDP-N-acetyl-alpha-D-glucosamine (R00416, EC 2.7.7.23). Catalysed by bifunctional UDP-N-acetylglucosamine pyrophosphorylase / glucosamine-1-phosphate N-acetyltransferase: glmU (HNE_0705).

Modules complete in this genome:
* dTDP-L-Rha biosynthesis, Glc-1P => dTDP-L-Rha (M00793)
* GDP-D-Rha biosynthesis, GDP-Man => GDP-D-Rha (M01018)
